Alanine, aspartate and glutamate metabolism - Elizabethkingia miricola
KEGG pathway elb00250
Organism: Elizabethkingia miricola (Prokaryotes > Bacteria > Bacteroidota > Elizabethkingia)
Derived from the reference map by orthology, which does not show that the pathway is active here.
Class: Metabolism > Amino acid metabolism

Reactions:
Succinate semialdehyde => Succinate. Succinate semialdehyde + NAD+ + H2O <=> Succinate + NADH + H+ (R00713, EC 1.2.1.16). Catalysed by succinate-semialdehyde dehydrogenase / glutarate-semialdehyde dehydrogenase: gabD1 (VO54_02263).
Succinate semialdehyde => Succinate. Succinate semialdehyde + NADP+ + H2O <=> Succinate + NADPH + H+ (R00714, EC 1.2.1.16, 1.2.1.79). Catalysed by succinate-semialdehyde dehydrogenase / glutarate-semialdehyde dehydrogenase: gabD1.
L-Glutamate <=> Ammonia + 2-Oxoglutarate. L-Glutamate + NADP+ + H2O <=> 2-Oxoglutarate + Ammonia + NADPH + H+ (R00248, EC 1.4.1.13, 1.4.1.4). Catalysed by glutamate dehydrogenase (NADP+): gdhB (VO54_02478); glutamate synthase (NADPH) large chain: gltB_1 (VO54_00126); glutamate synthase (NADPH) small chain: gltB_2 (VO54_00127).
L-Glutamine + 2-Oxoglutarate => L-Glutamate. 2 L-Glutamate + NADP+ <=> L-Glutamine + 2-Oxoglutarate + NADPH + H+ (R00114, EC 1.4.1.13). Catalysed by glutamate synthase (NADPH) large chain: gltB_1; glutamate synthase (NADPH) small chain: gltB_2.
L-Glutamate => L-Glutamine. ATP + L-Glutamate + Ammonia <=> ADP + Orthophosphate + L-Glutamine (R00253, EC 6.3.1.2). Catalysed by glutamine synthetase: glnA (VO54_01331).
L-Glutamine => Ammonia + L-Glutamate. L-Glutamine + H2O <=> L-Glutamate + Ammonia (R00256, EC 3.5.1.2, 6.3.5.5). Catalysed by glutaminase: glsA (VO54_01576); carbamoyl-phosphate synthase large subunit: carB (VO54_00636); carbamoyl-phosphate synthase small subunit: carA (VO54_00638).
L-Glutamine => Carbamoyl phosphate. 2 ATP + L-Glutamine + HCO3- + H2O <=> 2 ADP + Orthophosphate + L-Glutamate + Carbamoyl phosphate (R00575, EC 6.3.5.5). Catalysed by carbamoyl-phosphate synthase large subunit: carB; carbamoyl-phosphate synthase small subunit: carA.
2-Oxoglutaramate => 2-Oxoglutarate. 2-Oxoglutaramate + H2O <=> 2-Oxoglutarate + Ammonia (R00269, EC 3.5.1.3). Catalysed by omega-amidase: VO54_02635.
L-Glutamine => D-Glucosamine 6-phosphate. L-Glutamine + D-Fructose 6-phosphate <=> L-Glutamate + D-Glucosamine 6-phosphate (R00768, EC 2.6.1.16). Catalysed by glutamine---fructose-6-phosphate transaminase (isomerizing): glmS (VO54_03372).
L-Glutamine => 5-Phosphoribosylamine. 5-Phosphoribosylamine + Diphosphate + L-Glutamate <=> L-Glutamine + 5-Phospho-alpha-D-ribose 1-diphosphate + H2O (R01072, EC 2.4.2.14). Catalysed by amidophosphoribosyltransferase: purF (VO54_00753).
(S)-1-Pyrroline-5-carboxylate <=> L-Glutamate. (S)-1-Pyrroline-5-carboxylate + NAD+ + 2 H2O <=> L-Glutamate + NADH + H+ (R00707, EC 1.2.1.88). Catalysed by 1-pyrroline-5-carboxylate dehydrogenase: rocA (VO54_01619).
(S)-1-Pyrroline-5-carboxylate <=> L-Glutamate. (S)-1-Pyrroline-5-carboxylate + NADP+ + 2 H2O <=> L-Glutamate + NADPH + H+ (R00708, EC 1.2.1.88). Catalysed by 1-pyrroline-5-carboxylate dehydrogenase: rocA.
Pyruvate => L-Alanine. L-Alanine + NAD+ + H2O <=> Pyruvate + Ammonia + NADH + H+ (R00396, EC 1.4.1.1). Catalysed by alanine dehydrogenase: ald2 (VO54_03788).
2-Oxosuccinamate => Oxaloacetate. 2-Oxosuccinamate + H2O <=> Oxaloacetate + Ammonia (R00348, EC 3.5.1.3). Catalysed by omega-amidase: VO54_02635.
L-Aspartate <=> Oxaloacetate. L-Aspartate + 2-Oxoglutarate <=> Oxaloacetate + L-Glutamate (R00355, EC 2.6.1.1). Catalysed by aspartate aminotransferase: aspC_1 (VO54_00088), VO54_00424, aspC_2 (VO54_01972).
L-Aspartate => Oxaloacetate. L-Aspartate + H2O + Oxygen <=> Oxaloacetate + Ammonia + Hydrogen peroxide (R00357, EC 1.4.3.16). Catalysed by L-aspartate oxidase: nadB (VO54_02892).
L-Asparagine => L-Aspartate. L-Asparagine + H2O <=> L-Aspartate + Ammonia (R00485, EC 3.5.1.1). Catalysed by L-asparaginase: ansA (VO54_03402); L-asparaginase / beta-aspartyl-peptidase: iaaA (VO54_03803).
L-Aspartate => Fumarate. L-Aspartate <=> Fumarate + Ammonia (R00490, EC 4.3.1.1). Catalysed by aspartate ammonia-lyase: aspA (VO54_01401).
L-Aspartate <=> D-Aspartate (R00491, EC 5.1.1.13). Catalysed by aspartate racemase: VO54_00487, racX (VO54_03689).
L-Aspartate <=> L-Asparagine. ATP + L-Aspartate + L-Glutamine + H2O <=> AMP + Diphosphate + L-Asparagine + L-Glutamate (R00578, EC 6.3.5.4). Catalysed by asparagine synthase (glutamine-hydrolysing): asnB_1 (VO54_01594), asnB_2 (VO54_03340).
L-Aspartate => N6-(1,2-Dicarboxyethyl)-AMP. GTP + IMP + L-Aspartate <=> GDP + Orthophosphate + N6-(1,2-Dicarboxyethyl)-AMP (R01135, EC 6.3.4.4). Catalysed by adenylosuccinate synthase: purA (VO54_01102).
N6-(1,2-Dicarboxyethyl)-AMP => Fumarate. N6-(1,2-Dicarboxyethyl)-AMP <=> Fumarate + AMP (R01083, EC 4.3.2.2). Catalysed by adenylosuccinate lyase: purB (VO54_00757).
L-Aspartate => N-Carbamoyl-L-aspartate. Carbamoyl phosphate + L-Aspartate <=> Orthophosphate + N-Carbamoyl-L-aspartate (R01397, EC 2.1.3.2). Catalysed by aspartate carbamoyltransferase catalytic subunit: pyrB (VO54_00639).
L-Aspartate => N-(L-Arginino)succinate. ATP + L-Citrulline + L-Aspartate <=> AMP + Diphosphate + N-(L-Arginino)succinate (R01954, EC 6.3.4.5). Catalysed by argininosuccinate synthase: argG (VO54_02831).
N-(L-Arginino)succinate => Fumarate. N-(L-Arginino)succinate <=> Fumarate + L-Arginine (R01086, EC 4.3.2.1). Catalysed by argininosuccinate lyase: argH (VO54_02837).
